Organism: Domibacillus epiphyticus. Proteins placed by automatic annotation (unreviewed entries).

Sub-pathway: 2-oxobutanoate from L-threonine
Step 1 of 1: threonine ammonia-lyase (EC 4.3.1.19). Genes: ilvA (BTO28_10825, A0A1V2A6Q0)
  L-threonine = 2-oxobutanoate + NH4(+) [RHEA:22108]

Sub-pathway: L-isoleucine from 2-oxobutanoate
Step 1 of 4: acetolactate synthase (EC 2.2.1.6). Genes: BTO28_09240 (A0A1V2A831), BTO28_09245 (A0A1V2A861)
  2 pyruvate + H(+) = (2S)-2-acetolactate + CO2 [RHEA:25249]
Step 2 of 4: ketol-acid reductoisomerase (NADP(+)) (EC 1.1.1.86); ketol-acid reductoisomerase [NAD(P)(+)] (EC 1.1.1.383). Genes: ilvC (BTO28_09235, A0A1V2A8G3)
  (2R)-2,3-dihydroxy-3-methylbutanoate + NADP(+) = (2S)-2-acetolactate + NADPH + H(+) [RHEA:22068]
  (2R,3R)-2,3-dihydroxy-3-methylpentanoate + NADP(+) = (S)-2-ethyl-2-hydroxy-3-oxobutanoate + NADPH + H(+) [RHEA:13493]
Step 3 of 4: dihydroxy-acid dehydratase (EC 4.2.1.9). Genes: ilvD (BTO28_09250, A0A1V2A8L0)
  (2R,3R)-2,3-dihydroxy-3-methylpentanoate = (S)-3-methyl-2-oxopentanoate + H2O [RHEA:27694]
  (2R)-2,3-dihydroxy-3-methylbutanoate = 3-methyl-2-oxobutanoate + H2O [RHEA:24809]
Step 4 of 4: branched-chain-amino-acid transaminase (EC 2.6.1.42). Genes: BTO28_09555 (A0A1V2A7R3)
  L-leucine + 2-oxoglutarate = 4-methyl-2-oxopentanoate + L-glutamate [RHEA:18321]
  L-valine + 2-oxoglutarate = 3-methyl-2-oxobutanoate + L-glutamate [RHEA:24813]
  L-isoleucine + 2-oxoglutarate = (S)-3-methyl-2-oxopentanoate + L-glutamate [RHEA:24801]

Pathway: L-isoleucine biosynthesis (amino-acid biosynthesis) in Domibacillus epiphyticus.
